XMP biosynthesis via de novo pathway in Sutterella megalosphaeroides

Class: Purine metabolism. Proteins placed by automatic annotation (unreviewed entries).

Sub-pathway: XMP from IMP
Step 1 of 1: IMP dehydrogenase (EC 1.1.1.205). Genes: guaB (SUTMEG_17520, A0A2Z6IBD8)
  IMP + NAD(+) + H2O = XMP + NADH + H(+) [RHEA:11708]
